RNA processing > RNA 3'-end processing > snRNA maturation
Chenopodium quinoa, MapMan bin assignment (PLAZA 5.0)

Identifier: 16.3.2
Parent bin: RNA processing > RNA 3'-end processing
Child terms with annotated genes: RNA processing > RNA 3'-end processing > snRNA maturation > DSP snRNA processing complex (11)

RNA processing > RNA 3'-end processing > snRNA maturation > DSP snRNA processing complex (11):
- LOC110699362 (uncharacterized LOC110699362)
- LOC110733871 (protein SIEL-like)
- AUR62012329
- LOC110712809 (protein SIEL-like)
- LOC110698795 (cleavage and polyadenylation specificity factor subunit 3-I-like)
- AUR62000179
- LOC110716373 (integrator complex subunit 9-like)
- AUR62036404
- AUR62026839
- LOC110703384 (cleavage and polyadenylation specificity factor subunit 3-I-like)
- AUR62039829
